Organism: Oropetium thomaeum
Source: MapMan bin assignment (PLAZA 5.0)

Genes assigned to this bin (1):
- Ot_Chr1_g20056

MapMan bin: Protein modification > phosphorylation > protein kinase (CDC7)
Identifier: 18.4.10
Parent bin: Protein modification > phosphorylation
